MapMan bin: Protein biosynthesis > ribosome biogenesis > small ribosomal subunit (SSU) > SSU proteome > component RPS20
Species: Tripterygium wilfordii
Database: MapMan bin assignment (PLAZA 5.0)
Identifier: 17.1.3.1.22
Parent bin: Protein biosynthesis > ribosome biogenesis > small ribosomal subunit (SSU) > SSU proteome

Genes assigned to this bin (4):
TWI14G1156, TWI23G0342, TWI39G0549, TWI63G1249
